UMP biosynthesis via de novo pathway in Proteiniclasticum ruminis

Class: Pyrimidine metabolism. Proteins placed by automatic annotation (unreviewed entries).

Sub-pathway: (S)-dihydroorotate from bicarbonate
Step 1 of 3: carbamoyl-phosphate synthase (glutamine-hydrolyzing) (EC 6.3.5.5); glutaminase (EC 3.5.1.2). Genes: carA (SAMN04488695_101871, A0A1I4YZT0)
  hydrogencarbonate + L-glutamine + 2 ATP + H2O = carbamoyl phosphate + L-glutamate + 2 ADP + phosphate + 2 H(+) [RHEA:18633]
  L-glutamine + H2O = L-glutamate + NH4(+) [RHEA:15889]
Step 1 of 3: carbamoyl-phosphate synthase (glutamine-hydrolyzing) (EC 6.3.5.5); carbamoyl-phosphate synthase (ammonia) (EC 6.3.4.16). Genes: carB (SAMN04488695_101870, A0A1I4YZQ6)
  hydrogencarbonate + L-glutamine + 2 ATP + H2O = carbamoyl phosphate + L-glutamate + 2 ADP + phosphate + 2 H(+) [RHEA:18633]
  hydrogencarbonate + NH4(+) + 2 ATP = carbamoyl phosphate + 2 ADP + phosphate + 2 H(+) [RHEA:18029]
Step 2 of 3: aspartate carbamoyltransferase (EC 2.1.3.2). Genes: pyrB (SAMN04488695_101878, A0A1I4Z1D1)
  carbamoyl phosphate + L-aspartate = N-carbamoyl-L-aspartate + phosphate + H(+) [RHEA:20013]

Sub-pathway: orotate from (S)-dihydroorotate (NAD(+) route)
Step 1 of 1: dihydroorotate dehydrogenase (NAD(+)) (EC 1.3.1.14). Genes: pyrD (SAMN04488695_101873, A0A1I4Z006)
  (S)-dihydroorotate + NAD(+) = orotate + NADH + H(+) [RHEA:13513]
  (S)-dihydroorotate + A = orotate + AH2 [RHEA:18073]

Sub-pathway: UMP from orotate
Step 1 of 2: orotate phosphoribosyltransferase (EC 2.4.2.10). Genes: pyrE (SAMN04488695_101872, A0A1I4YZV2)
  orotidine 5'-phosphate + diphosphate = orotate + 5-phospho-alpha-D-ribose 1-diphosphate [RHEA:10380]
Step 2 of 2: orotidine-5'-phosphate decarboxylase (EC 4.1.1.23). Genes: pyrF (SAMN04488695_101875, A0A1I4Z144)
  orotidine 5'-phosphate + H(+) = UMP + CO2 [RHEA:11596]
